Organism: Ardeotis kori. Proteins placed by automatic annotation (unreviewed entries).

Sub-pathway: 5-amino-1-(5-phospho-D-ribosyl)imidazole from N(2)-formyl-N(1)-(5-phospho-D-ribosyl)glycinamide
Step 2 of 2: phosphoribosylformylglycinamidine cyclo-ligase (EC 6.3.3.1); phosphoribosylamine--glycine ligase (EC 6.3.4.13); phosphoribosylglycinamide formyltransferase 1 (EC 2.1.2.2). Genes: Gart_0 (ARDKOR_R03170, A0A7K8KN01)
  2-formamido-N(1)-(5-O-phospho-beta-D-ribosyl)acetamidine + ATP = 5-amino-1-(5-phospho-beta-D-ribosyl)imidazole + ADP + phosphate + H(+) [RHEA:23032]
  5-phospho-beta-D-ribosylamine + glycine + ATP = N(1)-(5-phospho-beta-D-ribosyl)glycinamide + ADP + phosphate + H(+) [RHEA:17453]
  N(1)-(5-phospho-beta-D-ribosyl)glycinamide + (6R)-10-formyltetrahydrofolate = N(2)-formyl-N(1)-(5-phospho-beta-D-ribosyl)glycinamide + (6S)-5,6,7,8-tetrahydrofolate + H(+) [RHEA:15053]

Sub-pathway: 5-amino-1-(5-phospho-D-ribosyl)imidazole-4-carboxamide from 5-amino-1-(5-phospho-D-ribosyl)imidazole-4-carboxylate
Step 2 of 2: adenylosuccinate lyase (EC 4.3.2.2). Genes: Adsl (ARDKOR_R12579, A0A7K8L9S4)
  (2S)-2-[5-amino-1-(5-phospho-beta-D-ribosyl)imidazole-4-carboxamido]succinate = 5-amino-1-(5-phospho-beta-D-ribosyl)imidazole-4-carboxamide + fumarate [RHEA:23920]
  N(6)-(1,2-dicarboxyethyl)-AMP = fumarate + AMP [RHEA:16853]

Sub-pathway: IMP from 5-formamido-1-(5-phospho-D-ribosyl)imidazole-4-carboxamide
Step 1 of 1: IMP cyclohydrolase (EC 3.5.4.10); phosphoribosylaminoimidazolecarboxamide formyltransferase (EC 2.1.2.3). Genes: Atic (ARDKOR_R08587, A0A7K8LBJ0)
  IMP + H2O = 5-formamido-1-(5-phospho-D-ribosyl)imidazole-4-carboxamide [RHEA:18445]
  (6R)-10-formyltetrahydrofolate + 5-amino-1-(5-phospho-beta-D-ribosyl)imidazole-4-carboxamide = 5-formamido-1-(5-phospho-D-ribosyl)imidazole-4-carboxamide + (6S)-5,6,7,8-tetrahydrofolate [RHEA:22192]
  10-formyldihydrofolate + 5-amino-1-(5-phospho-beta-D-ribosyl)imidazole-4-carboxamide = 5-formamido-1-(5-phospho-D-ribosyl)imidazole-4-carboxamide + 7,8-dihydrofolate [RHEA:59144]

Sub-pathway: N(1)-(5-phospho-D-ribosyl)glycinamide from 5-phospho-alpha-D-ribose 1-diphosphate
Step 1 of 2: amidophosphoribosyltransferase (EC 2.4.2.14). Genes: Ppat (ARDKOR_R13623, A0A7K8L271)
  5-phospho-beta-D-ribosylamine + L-glutamate + diphosphate = 5-phospho-alpha-D-ribose 1-diphosphate + L-glutamine + H2O [RHEA:14905]

Not placed at a step:
Other members. Genes: Airc (ARDKOR_R05279, A0A7K8L500)

Pathway: IMP biosynthesis via de novo pathway (purine metabolism) in Ardeotis kori.
